D-alanine biosynthesis in Streptococcus anginosus subsp. whileyi CCUG 39159

Class: Amino-acid biosynthesis. Proteins placed by automatic annotation (unreviewed entries).

Sub-pathway: D-alanine from L-alanine
Step 1 of 1: alanine racemase (EC 5.1.1.1). Genes: alr (HMPREF1043_0941, I0SFL0)
  L-alanine = D-alanine [RHEA:20249]
